L-serine biosynthesis in Amblyomma parvum

Class: Amino-acid biosynthesis. Proteins placed by automatic annotation (unreviewed entries).

Sub-pathway: L-serine from 3-phospho-D-glycerate
Step 1 of 3: phosphoglycerate dehydrogenase (EC 1.1.1.95). Genes: A0A023FXR4
  (2R)-3-phosphoglycerate + NAD(+) = 3-phosphooxypyruvate + NADH + H(+) [RHEA:12641]

Not placed at a step:
Other members. Genes: A0A023FXS7
